# Rheumatoid arthritis - Macrotis lagotis (bilby)
KEGG pathway mlao05323
Organism: Macrotis lagotis (bilby) (Eukaryotes > Animals > Mammals > other Metatheria)
Projected from a reference pathway through KEGG orthologs, so not all of it need apply to this organism.
Only part of this genome's gene assignments is listed here.
Class: Human Diseases > Immune disease

Interactions and regulation (reference wiring, genes placed by orthology)
* Key: -> activation, -| inhibition, => induced expression, =| repressed expression, --- binding, -+- dissociation, ..> indirect effect, -/- lost interaction, ... state change.
* ANGPT1 --- TEK
* TLR4/141517769 [TLR2]/141517771 [TLR2] -> JUN/FOS (indirect effect)
* TNFSF11 -> TNFRSF11A

Genes
* CTSL (141497375): cathepsin L [K01365; EC 3.4.22.15]
* CTSK (141488581): cathepsin K [K01371; EC 3.4.22.38]
* 141508181: matrix metalloproteinase-3 (stromelysin 1, progelatinase) [K01394; EC 3.4.24.17]
* ATP6V1H (141500492): V-type H+-transporting ATPase subunit H [K02144]
* ATP6V1A (141507135): V-type H+-transporting ATPase subunit A [K02145; EC 7.1.2.2]
* ATP6V0D1 (141499741): V-type H+-transporting ATPase subunit d [K02146]
* ATP6V0D2 (141501894): V-type H+-transporting ATPase subunit d [K02146]
* ATP6V1B1 (141494804): V-type H+-transporting ATPase subunit B [K02147]
* ATP6V1B2 (141504222): V-type H+-transporting ATPase subunit B [K02147]
* ATP6V1C1 (141497977): V-type H+-transporting ATPase subunit C [K02148]
* ATP6V1C2 (141504632): V-type H+-transporting ATPase subunit C [K02148]
* ATP6V1D (141522565): V-type H+-transporting ATPase subunit D [K02149]
* ATP6V1E1 (141493504): V-type H+-transporting ATPase subunit E [K02150]
* ATP6V1F (141492964): V-type H+-transporting ATPase subunit F [K02151]
* ATP6V1G1 (141505690): V-type H+-transporting ATPase subunit G [K02152]
* ATP6V1G3 (141512931): V-type H+-transporting ATPase subunit G [K02152]
* ATP6V1G2 (141523505): V-type H+-transporting ATPase subunit G [K02152]
* 141492767: V-type H+-transporting ATPase subunit e [K02153]
* ATP6V0E1 (141506013): V-type H+-transporting ATPase subunit e [K02153]
* ATP6V0A4 (141492886): V-type H+-transporting ATPase subunit a [K02154]
* ATP6V0A2 (141501466): V-type H+-transporting ATPase subunit a [K02154]
* ATP6V0A1 (141513736): V-type H+-transporting ATPase subunit a [K02154]
* TCIRG1 (141518669): V-type H+-transporting ATPase subunit a [K02154]
* ATP6V0C (141495745): V-type H+-transporting ATPase 16kDa proteolipid subunit [K02155]
* 141516579: V-type H+-transporting ATPase 16kDa proteolipid subunit [K02155]
* 141521213: V-type H+-transporting ATPase 16kDa proteolipid subunit [K02155]
* TNF (141489601): tumor necrosis factor superfamily, member 2 [K03156]
* ATP6V0B (141512572): V-type H+-transporting ATPase 21kDa proteolipid subunit [K03661]
* ATP6AP1 (141496976): V-type H+-transporting ATPase S1 subunit [K03662]
* FOS (141522331): proto-oncogene protein c-fos [K04379]
* JUN (141512408): transcription factor AP-1 [K04448]
* 141502480: FMS-like tyrosine kinase 1 [K05096; EC 2.7.10.1]
* FLT1 (141507946): FMS-like tyrosine kinase 1 [K05096; EC 2.7.10.1]
* TEK (141501824): endothelial-specific receptor tyrosine kinase [K05121; EC 2.7.10.1]
* TNFRSF11A (141503043): tumor necrosis factor receptor superfamily member 11A [K05147]
* IL23A (141515090): interleukin 23 subunit alpha [K05426]
* IL15 (141517838): interleukin 15 [K05433]
* CSF1 (141488360): macrophage colony-stimulating factor 1 [K05453]
* ANGPT1 (141498119): angiopoietin 1 [K05465]
* TNFSF11 (141491750): tumor necrosis factor ligand superfamily member 11 [K05473]
* TNFSF13B (141491264): tumor necrosis factor ligand superfamily member 13B [K05476]
* 141508250: interleukin 18 [K05482]
* ITGAL (141502867): integrin alpha L [K05718]
* ITGB2 (141489170): integrin beta 2 [K06464]
* CD28 (141491039): CD28 antigen [K06470]
* CTLA4 (141491038): cytotoxic T-lymphocyte-associated protein 4 [K06538]
* CXCL12 (141520803): C-X-C motif chemokine 12 [K10031]
* 141517769: toll-like receptor 2 [K10159]
* 141517771: LOW QUALITY PROTEIN: toll-like receptor 2 [K10159]
* TLR4 (141505679): toll-like receptor 4 [K10160]
* TGFB1 (141508584): transforming growth factor beta-1 [K13375]
* 141513148: transforming growth factor beta-2 [K13376]
* TGFB3 (141522890): transforming growth factor beta-3 [K13377]
* ACP5 (141500357): tartrate-resistant acid phosphatase type 5 [K14379; EC 3.1.3.2]
